gibberellin biosynthesis III (early C-13 hydroxylation)

Organism: Camellia sinensis
Source: TeaCyc enzyme list, placed on PMN pathways by enzyme name (computationally predicted pathway/genome database)

Reactions in order:
1. gibberellin A12 + a reduced [NADPH-hemoprotein reductase] + dioxygen => gibberellin A53 + an oxidized [NADPH-hemoprotein reductase] + H2O (EC 1.14.14; RXN1F-143)
   enzyme: gibberellin C13 oxidase, encoded by CSS0021800, CSS0023986, CSS0002257, CSS0026934, CSS0007277, CSS0028617, CSS0034280, CSS0014497, CSS0050057
2. gibberellin A53 + 2-oxoglutarate + dioxygen => gibberellin44 (open lactone form) + CO2 + succinate (EC 1.14.11; RXN1F-167)
   enzyme: (gibberellin-53), 2-oxoglutarate:oxygen oxidoreductase, encoded by CSS0019623, CSS0003495, CSS0008107, CSS0008117, CSS0009475, CSS0009584, CSS0030336, CSS0030656, CSS0032351, CSS0049712, CSS0017409, CSS0017452, CSS0019461
3. gibberellin44 (open lactone form) + 2-oxoglutarate + dioxygen => H2O + gibberellin A19 + succinate + CO2 (EC 1.14.11.12; RXN1F-168)
   enzyme: (gibberellin-44), 2-oxoglutarate:oxygen oxidoreductase, encoded by CSS0019623, CSS0003495, CSS0008107, CSS0008117, CSS0009475, CSS0009584, CSS0030336, CSS0030656, CSS0032351, CSS0049712, CSS0017409, CSS0017452, CSS0019461
4. gibberellin A19 + 2-oxoglutarate + dioxygen => H+ + gibberellin A20 + 2 CO2 + succinate (EC 1.14.11; RXN1F-169)
   enzyme: (gibberellin-19), 2-oxoglutarate:oxygen oxidoreductase, encoded by CSS0019623, CSS0003495, CSS0008107, CSS0008117, CSS0009475, CSS0009584, CSS0030336, CSS0030656, CSS0032351, CSS0049712, CSS0017409, CSS0017452, CSS0019461
5. gibberellin A20 + 2-oxoglutarate + dioxygen => gibberellin A1 + succinate + CO2 (EC 1.14.11.15; RXN1F-170)
   no enzyme is linked to this step in the database
6. gibberellin A19 + 2-oxoglutarate + dioxygen => H+ + gibberellin A17 + succinate + CO2 (EC 1.14.11; RXN1F-101)
   no enzyme is linked to this step in the database
   follows step 3
7. H+ + gibberellin44 (open lactone form) + 2-oxoglutarate + dioxygen => gibberellin A38 + succinate + CO2 + H2O (EC 1.14.11; RXN-6524)
   no enzyme is linked to this step in the database
   follows step 2

Genes (22): CSS0021800, CSS0023986, CSS0002257, CSS0026934, CSS0007277, CSS0028617, CSS0034280, CSS0014497, CSS0050057, CSS0019623, CSS0003495, CSS0008107, CSS0008117, CSS0009475, CSS0009584, CSS0030336, CSS0030656, CSS0032351, CSS0049712, CSS0017409, CSS0017452, CSS0019461

Identifier: PWY-5035
Pathway class: Gibberellin biosynthesis
Linked pathways: gibberellin A12 -> GA12 biosynthesis
Evidence in the reference record: experimental

Summary (from the reference record of this pathway):
General Information: At the time of this review, 136 fully characterized gibberellins (starting with GA1 [PMID 5638147]) have been identified in more than a hundred vascular plant species, seven bacteria and seven fungi [PMID 11986764]. Of these gibberellins only a few have biological activity. Many of the GAs identified early in the history of the discovery of these hormones are the ones which possess the highest biological activity. These include GA1, GA3, GA4, GA5, GA6 and GA7. GA1 is the most active GA for stem elongation in Zea mays and Pisum sativum, while GA4 is the most active GA in Cucurbitaceae and in Arabidopsis thaliana. GA3 (gibberellic acid), on the other hand, has been identified in more than 40 plants and is the major GA in the fungus Gibberella fujikuroi. GA3 is used commercially to promote seed germination, stem elongation and fruit growth. In Lolium, GA5 and GA6 have been shown to enhance flowering, whilst GA1 and GA4 enhanced stem elongation [PMID 12475622]. Gibberellins are diterpenes which, in higher plants, are synthesized in the plastids from glyceraldehyde-3-phosphate and pyruvate via the isopentenyl diphosphate (IPP). They all have either 19 or 20 carbon units grouped into either four or five ring systems (see C20 skeleton and C19 skeleton, respectively). The fifth ring is a lactone ring. GAs containing a tetracyclic ent-gibberellane structure (C20 skeleton) are called C20-GAs, whereas GAs containing a pentacyclic 20-nor-ent-gibberellane structure (C19 skeleton) are called C19-GAs. C20-GAs do not usually have biological activity but can be metabolized to active C19-GAs (note that not all C19-GAs are bioactive). Gibberellins are believed to be synthesized in young tissues of the shoot and also the developing seed. It is uncertain whether young root tissues also produce gibberellins. There is also some evidence that leaves may be the source of some biosynthesis.Active gibberellins show many physiological effects, each depending on the type of gibberellin present as well as the species of plant. Some of the physiological processes stimulated by gibberellins are: i) stimulation of stem elongation by stimulating cell division and elongation, ii) stimulation of bolting/flowering in response to long days, iii) interruption of seed dormancy in plants requiring stratification or light to induce germination, iv) stimulation of enzyme production (α-amylases) in germinating cereal grains for mobilization of seed reserves, v) induction of maleness in dioecious flowers (sex expression), vi) parthenocarpic (seedless) fruit development, and vii) delay of senescence in leaves and citrus fruits. Certain commercial chemicals which are used to stunt growth do so in part because they block the synthesis of gibberellins. Some of these chemicals are phosphon D, amo-1618, cycocel, ancymidol and paclobutrazol (more inhibitors of GA biosynthesis can be found in ). During active growth, the plant will maintain gibberellin homeostasis by metabolizing most gibberellins by rapid hydroxylation to inactive conjugates. Active gibberellin A3 is degraded much slower which helps to explain the symptoms observed in the disease bakanae caused by the rice pathogen Gibberella fujikuroi. This pathogen produces large amounts of GA3 which it secretes. Inactive conjugates might be stored or translocated via the phloem and xylem before their release (activation) at the proper time and in the proper tissue. This Pathway: GA12, the first true gibberellin is synthesized in plastids (see GA12 biosynthesis). It is then further oxidized in the cytosol to a wide range of gibberellins. Depending on the sequence of hydroxylation at the 3β- and 13-positions, parallel pathways branch from GA12 to the C19-GAs, the number and prevalence of these branch pathways varying from species to species. The presence of the early 13-hydroxylation branch pathway, a pathway originating from GA12 via GA53 and leading to the hydroxylated C19 GA1 has been demonstrated in many species including maize, rice, pea and Arabidopsis thaliana [PMID 10557253, 11117879, 9154988, 7630935]. Enzymes: The reactions of this pathway are catalyzed by 2-oxoglutarate-dependent dioxygenases. The first step of this pathway is performed by a gibberellin 13-hydroxylase which to date has not been identified in any of the plant species studied. This elusive enzyme allows for the conversion of GA12 to GA53. The following enzyme of this pathway, gibberellin 20-oxidase, catalyzes the removal of C-20, thereby forming the C19-skeleton in GA20. This enzyme performs the sequential oxidation of C-20 to the alcohol and aldehyde, followed by the removal of the C atom through formation of the 4, 10-lactone ring. The alcohol intermediate (GA44) must be in its open lactone form (free alcohol) to be catalyzed by the enzyme. It is however extracted from plants in its closed δ-lactone form (GIBBERELLIN-44) which is no longer oxidized by GA20-oxidases. Although it is not certain whether this form occurs naturally in planta or is an artifact of the extraction procedure, it is interesting to note that spinach cell-free extracts contain an enzyme able to catalyze the conversion of the δ-lactone form to its free alcohol form. Additional oxidation reactions leading to the formation of growth-active GAs such as GA1 are performed by gibberellin 3-oxidases which, depending on the species, are varyingly regiospecific.
